Pathway: Homologous recombination - Fontisphaera persica
KEGG pathway fpes03440
Organism: Fontisphaera persica (Prokaryotes > Bacteria > Verrucomicrobiota > Fontisphaera)
The steps and any description are KEGG's general ones. This genome's genes are matched to them by orthology.
Class: Genetic Information Processing > Replication and repair

Genes
  recJ (NXS98_17070): single-stranded-DNA-specific exonuclease RecJ [K07462; EC 3.1.-.-]
  ssb (NXS98_13725): single-stranded DNA-binding protein [K03111]
  NXS98_09560: DNA replication/repair protein RecF [K03629]
  recO (NXS98_17685): DNA repair protein RecO [K03584]
  recR (NXS98_09370): recombination mediator RecR [K06187]
  recA (NXS98_13755): recombinase RecA [K03553]
  ruvA (NXS98_00540): Holliday junction branch migration protein RuvA [K03550]
  ruvB (NXS98_11410): Holliday junction branch migration DNA helicase RuvB [K03551; EC 5.6.2.4]
  ruvC (NXS98_00535): crossover junction endodeoxyribonuclease RuvC [K01159; EC 3.1.21.10]
  recG (NXS98_09320): ATP-dependent DNA helicase RecG [K03655; EC 5.6.2.4]
  NXS98_12275: ATP-binding protein [K03655; EC 5.6.2.4]
  dnaE (NXS98_04890): DNA polymerase III subunit alpha [K02337; EC 2.7.7.7]
  dinB (NXS98_15735): DNA polymerase IV [K02337; EC 2.7.7.7]
  dnaN (NXS98_13955): DNA polymerase III subunit beta [K02338; EC 2.7.7.7]
  dnaX (NXS98_09380): DNA polymerase III subunit gamma/tau [K02343; EC 2.7.7.7]
  NXS98_05055: DNA polymerase III subunit delta [K02340; EC 2.7.7.7]
  priA (NXS98_09240): primosomal protein N' [K04066; EC 5.6.2.4]
